L-proline biosynthesis in Rhodanobacter thiooxydans

Class: Amino-acid biosynthesis. Proteins placed by automatic annotation (unreviewed entries).

Sub-pathway: L-glutamate 5-semialdehyde from L-glutamate
Step 1 of 2: glutamate 5-kinase (EC 2.7.2.11). Genes: proB (RHOFW104T7_02530, A0A154QCX7)
  L-glutamate + ATP = L-glutamyl 5-phosphate + ADP [RHEA:14877]
Step 2 of 2: glutamate-5-semialdehyde dehydrogenase (EC 1.2.1.41). Genes: proA (RHOFW104T7_02525, A0A154QDL1)
  L-glutamate 5-semialdehyde + phosphate + NADP(+) = L-glutamyl 5-phosphate + NADPH + H(+) [RHEA:19541]

Sub-pathway: L-proline from L-glutamate 5-semialdehyde
Step 1 of 1: pyrroline-5-carboxylate reductase (EC 1.5.1.2). Genes: proC (RHOFW104T7_04165, A0A154QM80)
  L-proline + NADP(+) = (S)-1-pyrroline-5-carboxylate + NADPH + 2 H(+) [RHEA:14109]
  L-proline + NAD(+) = (S)-1-pyrroline-5-carboxylate + NADH + 2 H(+) [RHEA:14105]
